Fatty Acid Degradation in Clostridia bacterium CIM:MAG 232 (metagenomic species pangenome msp_1021)
Subsystem of Gut microbiome atlas model msp_1021, a genome-scale metabolic model of Clostridia bacterium CIM:MAG 232 (metagenomic species pangenome msp_1021). It holds 3 reactions.
The model file names no subsystems; reactions are grouped by the subsystem or pathway that their identifiers have in BiGG, VMH, KEGG or MetaCyc, so a group may be only a fragment of its pathway.

1. Acetyl-CoA:acetyl-CoA C-acetyltransferase, EC 2.3.1.16, 2.3.1.9
   CoA + Acetoacetyl-CoA -> 2 Acetyl-CoA  (cytosol)

2. primary_alcohol:NAD+ oxidoreductase, EC 1.1.1.1, 1.1.1.71
   NADH + H+ + RCHO -> NAD + 1-Alcohol  (cytosol)

3. Rubredoxin:NAD+ oxidoreductase, EC 1.18.1.1, 1.18.1.4
   NAD + Reduced rubredoxin <-> NADH + H+ + Oxidized rubredoxin  (cytosol)